Gluconeogenesis in Xenopus laevis

Class: Carbohydrate biosynthesis. Proteins placed by automatic annotation (unreviewed entries).

Member: phosphoenolpyruvate carboxykinase (GTP) (EC 4.1.1.32). Genes: PCK2 (Q7ZXZ8), pck2.S (A0A8J0U9L9)
  oxaloacetate + GTP = phosphoenolpyruvate + GDP + CO2 [RHEA:10388]
Member: phosphoenolpyruvate carboxykinase (GTP) (EC 4.1.1.32). Genes: pck1.S (Q6PF62), pck1.L (Q7ZWK0)
  oxaloacetate + GTP = phosphoenolpyruvate + GDP + CO2 [RHEA:10388]
  L-seryl-[protein] + GTP = O-phospho-L-seryl-[protein] + GDP + H(+) [RHEA:64020]
Member: fructose-bisphosphatase (EC 3.1.3.11). Genes: fbp2.L (Q66IR7), fbp1.L (Q7SZA0), fbp1.S (A0A1L8HPB0)
  beta-D-fructose 1,6-bisphosphate + H2O = beta-D-fructose 6-phosphate + phosphate [RHEA:11064]
Member: glucose-6-phosphatase (EC 3.1.3.9). Genes: g6pc1.S (Q642S0), g6pc1.2.L (Q6PAE1), g6pc1.3.L (Q6PAG1), g6pc1.L (Q7SYX6), g6pc1.2.S (Q7ZXA0), g6pc1.3.S (A0A1L8EME0)
  D-glucose 6-phosphate + H2O = D-glucose + phosphate [RHEA:16689]
Member: triose-phosphate isomerase (EC 5.3.1.1); methylglyoxal synthase (EC 4.2.3.3). Genes: tpi1.L (A0A1L8FIG2)
  D-glyceraldehyde 3-phosphate = dihydroxyacetone phosphate [RHEA:18585]
  dihydroxyacetone phosphate = methylglyoxal + phosphate [RHEA:17937]
Member: pyruvate carboxylase (EC 6.4.1.1). Genes: pc.L (Q6PCI8)
  hydrogencarbonate + pyruvate + ATP = oxaloacetate + ADP + phosphate + H(+) [RHEA:20844]
Other members. Genes: pck2.L (Q6INJ3), g6pc3.L (A0A1L8ES86), g6pc1.2.S (A0A8J0PNR2), pck1.S (A0A8J0PPD6), g6pc1.1.L (A0A8J0PPR1), pck1.L (A0A8J0PQ16), pc.1.L (A0A8J0PSV5), g6pc1.2.L (A0A8J0PSX7), g6pc1.3.L (A0A8J0PTP8), g6pc1.1.S (A0A8J0PYG2), fbp2.L (A0A8J0QFA0)
